UMP biosynthesis via de novo pathway in Pseudonocardia asaccharolytica DSM 44247 = NBRC 16224

Class: Pyrimidine metabolism. Proteins placed by automatic annotation (unreviewed entries).

Sub-pathway: (S)-dihydroorotate from bicarbonate
Step 1 of 3: carbamoyl-phosphate synthase (glutamine-hydrolyzing) (EC 6.3.5.5); glutaminase (EC 3.5.1.2). Genes: carA (PA7_04480, A0A511CVN3)
  hydrogencarbonate + L-glutamine + 2 ATP + H2O = carbamoyl phosphate + L-glutamate + 2 ADP + phosphate + 2 H(+) [RHEA:18633]
  L-glutamine + H2O = L-glutamate + NH4(+) [RHEA:15889]
Step 1 of 3: carbamoyl-phosphate synthase (glutamine-hydrolyzing) (EC 6.3.5.5); carbamoyl-phosphate synthase (ammonia) (EC 6.3.4.16). Genes: carB (PA7_04490, A0A511CVK5)
  hydrogencarbonate + L-glutamine + 2 ATP + H2O = carbamoyl phosphate + L-glutamate + 2 ADP + phosphate + 2 H(+) [RHEA:18633]
  hydrogencarbonate + NH4(+) + 2 ATP = carbamoyl phosphate + 2 ADP + phosphate + 2 H(+) [RHEA:18029]
Step 2 of 3: aspartate carbamoyltransferase (EC 2.1.3.2). Genes: pyrB (PA7_04460, A0A511CVK6)
  carbamoyl phosphate + L-aspartate = N-carbamoyl-L-aspartate + phosphate + H(+) [RHEA:20013]
Step 3 of 3: dihydroorotase (EC 3.5.2.3). Genes: pyrC (PA7_04470, A0A511CVK9)
  (S)-dihydroorotate + H2O = N-carbamoyl-L-aspartate + H(+) [RHEA:24296]

Sub-pathway: orotate from (S)-dihydroorotate (quinone route)
Step 1 of 1: dihydroorotate dehydrogenase (quinone) (EC 1.3.5.2). Genes: pyrD (PA7_17760, A0A511CZH5)
  (S)-dihydroorotate + a quinone = orotate + a quinol [RHEA:30187]

Sub-pathway: UMP from orotate
Step 1 of 2: orotate phosphoribosyltransferase (EC 2.4.2.10). Genes: pyrE (PA7_22370, A0A511D0T7)
  orotidine 5'-phosphate + diphosphate = orotate + 5-phospho-alpha-D-ribose 1-diphosphate [RHEA:10380]
Step 2 of 2: orotidine-5'-phosphate decarboxylase (EC 4.1.1.23). Genes: pyrF (PA7_04500, A0A511CWJ3)
  orotidine 5'-phosphate + H(+) = UMP + CO2 [RHEA:11596]
